A KEGG organism pathway
Organism: Francisella tularensis subsp. novicida U112 (Prokaryotes > Bacteria > other Gammaproteobacteria > Francisella)
The steps and any description are KEGG's general ones. This genome's genes are matched to them by orthology.

[Reaction sequence 1]
(1) D-Fructose 6-phosphate + D-Glyceraldehyde 3-phosphate <=> D-Erythrose 4-phosphate + D-Xylulose 5-phosphate (R01067, EC 2.2.1.1). Catalysed by transketolase: tktA (FTN_1333).
(2) D-Erythrose 4-phosphate + D-Fructose 6-phosphate <=> Sedoheptulose 7-phosphate + D-Glyceraldehyde 3-phosphate. Sedoheptulose 7-phosphate + D-Glyceraldehyde 3-phosphate <=> D-Erythrose 4-phosphate + D-Fructose 6-phosphate (R08575, EC 2.2.1.2). Catalysed by transaldolase: talA (FTN_0781).
(3) Sedoheptulose 7-phosphate + D-Glyceraldehyde 3-phosphate <=> D-Ribose 5-phosphate + D-Xylulose 5-phosphate (R01641, EC 2.2.1.1). Catalysed by transketolase: tktA.
(4) D-Xylulose 5-phosphate <=> D-Ribulose 5-phosphate. D-Ribulose 5-phosphate <=> D-Xylulose 5-phosphate (R01529, EC 5.1.3.1). Catalysed by ribulose-phosphate 3-epimerase: rpe (FTN_1221).
(5) D-Ribulose 5-phosphate <=> D-Ribose 5-phosphate. D-Ribose 5-phosphate <=> D-Ribulose 5-phosphate (R01056, EC 5.3.1.6). Catalysed by ribose 5-phosphate isomerase A: rpiA (FTN_1185).

[Reaction sequence 2 (genes listed for only part of it)]
(1) beta-D-Glucose 6-phosphate => D-Glucono-1,5-lactone 6-phosphate. Reaction R02736 or R10907. No gene is listed for this step.
(2) D-Glucono-1,5-lactone 6-phosphate => 6-Phospho-D-gluconate. Reaction R02035. No gene is listed for this step.
(3) 6-Phospho-D-gluconate => D-Ribulose 5-phosphate. Reaction R01528 or R10221. No gene is listed for this step.
(4) D-Ribulose 5-phosphate <=> D-Xylulose 5-phosphate. Reaction R01529 (rpe), as in step 4 of reaction sequence 1.
(5) From the product of step 3: D-Ribulose 5-phosphate <=> D-Ribose 5-phosphate. Reaction R01056 (rpiA), as in step 5 of reaction sequence 1.
(6) D-Ribose 5-phosphate + D-Xylulose 5-phosphate <=> Sedoheptulose 7-phosphate + D-Glyceraldehyde 3-phosphate. Reaction R01641 (tktA), as in step 3 of reaction sequence 1.
(7) Sedoheptulose 7-phosphate + D-Glyceraldehyde 3-phosphate <=> D-Erythrose 4-phosphate + D-Fructose 6-phosphate. Reaction R08575 (talA), as in step 2 of reaction sequence 1.
(8) D-Erythrose 4-phosphate + D-Xylulose 5-phosphate <=> D-Fructose 6-phosphate + D-Glyceraldehyde 3-phosphate. Reaction R01067 (tktA), as in step 1 of reaction sequence 1.
(9) D-Fructose 6-phosphate <=> alpha-D-Glucose 6-phosphate. alpha-D-Glucose 6-phosphate <=> D-Fructose 6-phosphate (R13199, EC 5.3.1.9). Catalysed by glucose-6-phosphate isomerase: pgi (FTN_0663).
(10) alpha-D-Glucose 6-phosphate <=> beta-D-Glucose 6-phosphate (R02739, EC 5.3.1.9). Catalysed by glucose-6-phosphate isomerase: pgi.

[Further reactions]
  D-Fructose 1,6-bisphosphate <=> D-Glyceraldehyde 3-phosphate. D-Fructose 1,6-bisphosphate <=> Glycerone phosphate + D-Glyceraldehyde 3-phosphate (R01068, EC 4.1.2.13). Catalysed by fructose-bisphosphate aldolase, class II: fbaA (FTN_1329).
  D-Ribose 5-phosphate <=> 5-Phospho-alpha-D-ribose 1-diphosphate. ATP + D-Ribose 5-phosphate <=> AMP + 5-Phospho-alpha-D-ribose 1-diphosphate (R01049, EC 2.7.6.1). Catalysed by ribose-phosphate pyrophosphokinase: prsA (FTN_1008).
  D-Fructose 1,6-bisphosphate => D-Fructose 6-phosphate. D-Fructose 1,6-bisphosphate + H2O <=> D-Fructose 6-phosphate + Orthophosphate (R00762, EC 3.1.3.11). Catalysed by fructose-1,6-bisphosphatase II: gplX (FTN_0298).
  alpha-D-Glucose 6-phosphate <=> beta-D-Fructose 6-phosphate (R02740, EC 5.3.1.9). Catalysed by glucose-6-phosphate isomerase: pgi.
  D-Ribose <=> D-Ribose 5-phosphate. ATP + D-Ribose <=> ADP + D-Ribose 5-phosphate (R01051, EC 2.7.1.15). Catalysed by ribokinase: rbsK (FTN_1767).
  alpha-D-Ribose 1-phosphate <=> D-Ribose 5-phosphate (R01057, EC 5.4.2.2, 5.4.2.7). Catalysed by phosphoglucomutase: pgm (FTN_0514); phosphopentomutase: deoB (FTN_1602).
  2-Deoxy-D-ribose 1-phosphate <=> 2-Deoxy-D-ribose 5-phosphate (R02749, EC 5.4.2.7). Catalysed by phosphopentomutase: deoB.
  2-Deoxy-D-ribose 5-phosphate <=> D-Glyceraldehyde 3-phosphate. 2-Deoxy-D-ribose 5-phosphate <=> D-Glyceraldehyde 3-phosphate + Acetaldehyde (R01066, EC 4.1.2.4). Catalysed by deoxyribose-phosphate aldolase: deoC (FTN_1601).
  Deoxyribose <=> 2-Deoxy-D-ribose 5-phosphate. 2-Deoxy-D-ribose 5-phosphate + ADP <=> Deoxyribose + ATP (R02750, EC 2.7.1.15). Catalysed by ribokinase: rbsK.

[Compounds on the reference map, across all species]
Pyruvate; D-Glucose; D-Ribose 5-phosphate; D-Glyceraldehyde 3-phosphate; 5-Phospho-alpha-D-ribose 1-diphosphate; D-Ribose; 3-Phospho-D-glycerate; D-Glucono-1,5-lactone; D-Ribulose 5-phosphate; 2-Dehydro-3-deoxy-D-gluconate; beta-D-Glucose; D-Xylulose 5-phosphate; D-Gluconic acid; D-Glycerate; D-Erythrose 4-phosphate; 6-Phospho-D-gluconate; D-Glyceraldehyde; alpha-D-Ribose 1-phosphate; 2-Phospho-D-glycerate; alpha-D-Glucose 6-phosphate; 2-Deoxy-D-ribose 1-phosphate; 2-Deoxy-D-ribose 5-phosphate; D-Ribose 1,5-bisphosphate; beta-D-Glucose 6-phosphate; 6-Phospho-2-dehydro-D-gluconate; D-Glucono-1,5-lactone 6-phosphate; Deoxyribose; 2-Amino-2-deoxy-D-gluconate; 2-Dehydro-3-deoxy-6-phospho-D-gluconate; beta-D-Fructose 6-phosphate; beta-D-Fructose 1,6-bisphosphate; Sedoheptulose 7-phosphate; D-arabino-Hex-3-ulose 6-phosphate; 2-Keto-D-gluconic acid; D-Glucosaminate-6-phosphate

Name of this pathway: Pentose phosphate pathway - Francisella tularensis subsp. novicida U112
KEGG pathway ftn00030
Class: Metabolism > Carbohydrate metabolism

The pentose phosphate pathway is a process of glucose turnover that produces NADPH as reducing equivalents and pentoses as essential parts of nucleotides. There are two different phases in the pathway. One is irreversible oxidative phase in which glucose-6P is converted to ribulose-5P by oxidative decarboxylation, and NADPH is generated. The other is reversible non-oxidative phase in which phosphorylated sugars are interconverted to generate xylulose-5P, ribulose-5P, and ribose-5P. Phosphoribosyl pyrophosphate (PRPP) formed from ribose-5P is an activated compound used in the biosynthesis of histidine and purine/pyrimidine nucleotides. This pathway map also shows the Entner-Doudoroff pathway where 6-P-gluconate is dehydrated and then cleaved into pyruvate and glyceraldehyde-3P.

[Modules complete in this genome]
  PRPP biosynthesis, ribose-5P => PRPP (M00005)
  Pentose phosphate pathway, non-oxidative phase, fructose-6P => ribose-5P (M00007)
